Organism: Asparagus officinalis
Source: MapMan bin assignment (PLAZA 5.0)

Genes assigned to this bin (1):
- evm.TU.AsparagusV1_02.222.V1.1

MapMan bin: Lipid metabolism > fatty acid biosynthesis > mitochondrial fatty acid synthase (mtFAS) system > enoyl-ACP reductase (mtER)
Identifier: 5.1.5.7
Parent bin: Lipid metabolism > fatty acid biosynthesis > mitochondrial fatty acid synthase (mtFAS) system
